Aminoacyl-tRNA biosynthesis - Vigna radiata (mung bean)
KEGG pathway vra00970
Organism: Vigna radiata (mung bean) (Eukaryotes > Plants > Eudicots > Pea family)
Projected from a reference pathway through KEGG orthologs, so not all of it need apply to this organism.
Class: Genetic Information Processing > Translation

Reactions
- L-Asparaginyl-tRNA(Asn) => L-Aspartyl-tRNA(Asn). L-Asparaginyl-tRNA(Asn) + L-Glutamate + Orthophosphate + ADP <=> L-Aspartyl-tRNA(Asn) + L-Glutamine + ATP + H2O (R04212, EC 6.3.5.6). Catalysed by aspartyl-tRNA(Asn)/glutamyl-tRNA(Gln) amidotransferase subunit A: 106779027; aspartyl-tRNA(Asn)/glutamyl-tRNA(Gln) amidotransferase subunit B: 106768416; aspartyl-tRNA(Asn)/glutamyl-tRNA(Gln) amidotransferase subunit C: 106772459.
- Glutaminyl-tRNA => L-Glutamyl-tRNA(Gln). Glutaminyl-tRNA + L-Glutamate + Orthophosphate + ADP <=> L-Glutamyl-tRNA(Gln) + L-Glutamine + ATP + H2O (R03905, EC 6.3.5.7). Catalysed by aspartyl-tRNA(Asn)/glutamyl-tRNA(Gln) amidotransferase subunit A: 106779027; aspartyl-tRNA(Asn)/glutamyl-tRNA(Gln) amidotransferase subunit B: 106768416; aspartyl-tRNA(Asn)/glutamyl-tRNA(Gln) amidotransferase subunit C: 106772459.
- L-Glutamate => L-Glutamyl-tRNA(Glu). tRNA(Glu) + L-Glutamate + ATP <=> L-Glutamyl-tRNA(Glu) + Diphosphate + AMP (R05578, EC 6.1.1.17). Catalysed by glutamyl-tRNA synthetase: 106772540, 106774324.
